Alanine, aspartate and glutamate metabolism in Haemonchus contortus
Subsystem of L1_c (haecon-GEM), a genome-scale metabolic model of Haemonchus contortus. It holds 3 reactions and 3 genes.

1. L-glutamate:NAD+ oxidoreductase (deaminating), EC 1.4.1.3
   AKG + 2 H+ + NADH + NH3 ⇌ glutamate + H2O + NAD+  (mitochondria)
   Genes: V3C99_009365

2. L-glutamate:NADP+ oxidoreductase (deaminating), EC 1.4.1.3
   AKG + 2 H+ + NADPH + NH3 ⇌ glutamate + H2O + NADP+  (mitochondria)
   Genes: V3C99_009365

3. L-Alanine:2-oxoglutarate aminotransferase, EC 2.6.1.2
   AKG + alanine ⇌ glutamate + pyruvate  (cytosol)
   Genes: V3C99_005702 or V3C99_005703

Genes: V3C99_009365, V3C99_005702, V3C99_005703